Gut microbiome atlas model msp_1626: Amino sugar and nucleotide sugar metabolism
Organism: unclassified Oscillospiraceae (metagenomic species pangenome msp_1626)
9 reactions.
The model file names no subsystems; reactions are grouped by the subsystem or pathway that their identifiers have in BiGG, VMH, KEGG or MetaCyc, so a group may be only a fragment of its pathway.

reaction | equation | compartment | EC | gene rule | PMID
rxn01484: N-Acetyl-D-glucosamine-6-phosphate amidohydrolase | H2O + N-Acetyl-D-glucosamine 6-phosphate -> Acetate + D-Glucosamine phosphate | cytosol | 3.5.1.25 | - | -
rxn00552: D-Glucosamine-6-phosphate ketol-isomerase(deaminating) | H2O + D-Glucosamine phosphate <-> NH3 + D-fructose-6-phosphate | cytosol | 3.5.99.6 | - | -
rxn01485: D-Glucosamine 1-phosphate 1,6-phosphomutase | D-Glucosamine1-phosphate <-> D-Glucosamine phosphate | cytosol | 5.4.2.10, 5.4.2.2 | - | -
rxn01951: ATP:N-acyl-D-mannosamine 6-phosphotransferase | ATP + N-Acetyl-D-mannosamine -> ADP + N-Acetylmannosamine 6-phosphate | cytosol | 2.7.1.60 | - | -
rxn03638: Acetyl-CoA:D-glucosamine-1-phosphate N-acetyltransferase | Acetyl-CoA + D-Glucosamine1-phosphate -> CoA + H+ + N-Acetyl-D-glucosamine1-phosphate | cytosol | 2.3.1.157, 2.3.1.4 | - | -
rxn00293: UTP:N-acetyl-alpha-D-glucosamine-1-phosphate uridylyltransferase | UTP + N-Acetyl-D-glucosamine1-phosphate <-> PPi + UDP-N-acetylglucosamine | cytosol | 2.7.7.23 | - | -
rxn00461: Phosphoenolpyruvate:UDP-N-acetyl-D-glucosamine | UDP-N-acetylglucosamine + Phosphoenolpyruvate <-> Phosphate + H+ + UDP-N-acetylglucosamine enolpyruvate | cytosol | 2.5.1.7 | - | -
rxn02284: UDP-N-acetylmuramate:NADP+ oxidoreductase | NADH + H+ + UDP-N-acetylglucosamine enolpyruvate -> NAD + UDP-MurNAc | cytosol | 1.1.1.158 | - | -
rxn02285: UDP-N-acetylmuramate:NADP+ oxidoreductase | NADPH + H+ + UDP-N-acetylglucosamine enolpyruvate -> NADP + UDP-MurNAc | cytosol | 1.1.1.158 | - | -